A KEGG organism pathway
Organism: Psychrobacter noctis (Prokaryotes > Bacteria > other Gammaproteobacteria > Psychrobacter)
Genes are placed on KEGG's reference pathway by orthology. The organism may not use every step.
Only part of this genome's gene assignments is listed here.

Reactions
UDP-2,3-bis(3-hydroxytetradecanoyl)glucosamine + Lipid X => Lipid A disaccharide. UDP-2,3-bis(3-hydroxytetradecanoyl)glucosamine + Lipid X <=> UDP + Lipid A disaccharide (R04606, EC 2.4.1.182). Catalysed by lipid-A-disaccharide synthase: lpxB (IEE84_07520).

The pathway described above: Lipopolysaccharide biosynthesis - Psychrobacter noctis
KEGG pathway pnoc00540
Class: Metabolism > Glycan biosynthesis and metabolism

Lipopolysaccharide (LPS) is the major component of the outer membrane of Gram-negative bacteria consisting of three domains: a hydrophobic anchor called lipid A, a non-repeating core oligosaccharide (OS) and a repetitive glycan polymer called O-antigen or O-polysaccharide (O-PS). The enzymes for the biosynthesis of lipid A are well conserved among Gram-negative bacterial species. The core OS connecting lipid A with O-antigen is divided into inner and outer parts. Five core types, K-12 and R1-R4, are identified in Escherichia coli, with the common inner part composed of Kdo (ketodeoxyoctulosonic acid) and Hep (heptose) residues and the outer part made of various sugar residues. O-antigen is the most variable part used for serotyping of pathogenic Escherichia coli, where about 170 types are known. All three domains are involved in toxicity, pathogenicity, antimicrobial resistance and other activities.
